Pathway: C5-Branched dibasic acid metabolism - Pseudomonas fuscovaginae
KEGG pathway pfuv00660
Organism: Pseudomonas fuscovaginae (Prokaryotes > Bacteria > other Gammaproteobacteria > Pseudomonas)
The steps and any description are KEGG's general ones. This genome's genes are matched to them by orthology.
Only part of this genome's gene assignments is listed here.
Class: Metabolism > Carbohydrate metabolism

Isoleucine biosynthesis, pyruvate => 2-oxobutanoate (module M00535, partly present)
(1) Pyruvate => (R)-2-Methylmalate. Reaction R07399.
(2) (R)-2-Methylmalate <=> 2-Methylmaleate. (R)-2-Methylmalate <=> 2-Methylmaleate + H2O (R03896, EC 4.2.1.35). Catalysed by 3-isopropylmalate/(R)-2-methylmalate dehydratase large subunit: leuC (NLK61_01165), leuC (NLK61_23480); 3-isopropylmalate/(R)-2-methylmalate dehydratase small subunit: leuD (NLK61_01160), leuD (NLK61_23485).
(3) 2-Methylmaleate <=> D-erythro-3-Methylmalate. 2-Methylmaleate + H2O <=> D-erythro-3-Methylmalate (R03898, EC 4.2.1.35). Catalysed by 3-isopropylmalate/(R)-2-methylmalate dehydratase large subunit: leuC; 3-isopropylmalate/(R)-2-methylmalate dehydratase small subunit: leuD.
(4) D-erythro-3-Methylmalate <=> 2-Oxobutanoate. 2-Oxobutanoate + CO2 + NADH + H+ <=> D-erythro-3-Methylmalate + NAD+ (R00994, EC 1.1.1.85). Catalysed by 3-isopropylmalate dehydrogenase: leuB (NLK61_23495).

Further reactions
Pyruvate => (S)-2-Acetolactate. (S)-2-Acetolactate + CO2 <=> 2 Pyruvate (R00226, EC 2.2.1.6). Catalysed by acetolactate synthase I/III small subunit: ilvN (NLK61_17690).
Itaconate <=> Itaconyl-CoA. ATP + Itaconate + CoA <=> ADP + Orthophosphate + Itaconyl-CoA (R02404, EC 6.2.1.5). Catalysed by succinyl-CoA synthetase alpha subunit: sucD (NLK61_05995); succinyl-CoA synthetase beta subunit: sucC (NLK61_06000).
